Pantothenate and CoA biosynthesis in Schaalia turicensis
Subsystem of 131111.13 (emmamglass/PATHGENN), a genome-scale metabolic model of Schaalia turicensis. It holds 13 reactions and 11 genes.
The model file names no subsystems; reactions are grouped by the subsystem or pathway that their identifiers have in BiGG, VMH, KEGG or MetaCyc, so a group may be only a fragment of its pathway.
Gene identifiers with a prefix, such as amy:ADJ76_00545, appear to be sequence matches in KEGG and can belong to other species.

reaction | equation | compartment | EC | gene rule | PMID
ATP:pantothenate 4'-phosphotransferase | Pantetheine + ATP <=> Phosphopantetheine + ADP + H+ | cytosol | 2.7.1.33, 2.7.1.34 | amy:ADJ76_00545 | -
Pantetheine-Phosphate Adenylyltransferase | ATP + Phosphopantetheine => PPi + Dephospho-CoA | cytosol | 2.7.7.3 | soo:FBF35_06395 | -
Dephospho-Coa Kinase | ATP + Dephospho-CoA => ADP + CoA + H+ | cytosol | 2.7.1.24 | asg:FB03_01980 | -
ATP:pantothenate 4'-phosphotransferase | N-Pantothenoylcysteine + ATP <=> (R)-4'-Phosphopantothenoyl-L-cysteine + ADP + H+ | cytosol | 2.7.1.33 | amy:ADJ76_00545 | -
N-[(R)-4'-Phosphopantothenoyl]-L-cysteine carboxy-lyase | (R)-4'-Phosphopantothenoyl-L-cysteine + H+ => CO2 + Phosphopantetheine | cytosol | 4.1.1.36 | soo:FBF35_05275 | -
Acetolactate Synthase | 2 Pyruvate + H+ => CO2 + ALCTT | cytosol | 2.2.1.6 | soo:FBF35_06855 or soo:FBF35_06850 | -
2,3-Dihydroxy-3-Methylbutanoate:Nadp+ Oxidoreductase (Isomerizing) | ALCTT + NADPH + H+ <=> 2,3-Dihydroxy-isovalerate + NADP | cytosol | 1.1.1.86 | soo:FBF35_06845 | -
2,3-Dihydroxy-3-methylbutanoate hydro-lyase | 2,3-Dihydroxy-isovalerate => H2O + 3-Methyl-2-oxobutanoate | cytosol | 4.2.1.9 | mcu:HMPREF0573_11178 | -
CoA:apo-[acyl-carrier-protein] pantetheinephosphotransferase | apo-ACP + CoA <=> Adenosine 3-5-bisphosphate + ACP | cytosol | 2.7.8.-, 2.7.8.7 | acad:UA74_21000 | -
(R)-Pantoate:NADP+ 2-oxidoreductase | Pantoate + NADP <=> 2-Dehydropantoate + NADPH + H+ | cytosol | 1.1.1.169 | gar:AOZ07_02360 or sdz:Asd1617_00381 | -
ATP:pantothenate 4-phosphotransferase | PAN [extracellular] + H2O [cytosol] + ATP [cytosol] => ADP [cytosol] + Phosphate [cytosol] + H+ [cytosol] + PAN [cytosol] | several | - | - | -
ATP:pantothenate 4'-phosphotransferase | PAN + ATP <=> 4-phosphopantothenate + ADP + H+ | cytosol | 2.7.1.33 | amy:ADJ76_00545 | -
(R)-4'-Phosphopantothenate:L-Cysteine Ligase | 4-phosphopantothenate + CTP + L-Cysteine => PPi + CMP + 2 H+ + (R)-4'-Phosphopantothenoyl-L-cysteine | cytosol | 6.3.2.5 | soo:FBF35_05275 | -

Genes: amy:ADJ76_00545, soo:FBF35_06845, soo:FBF35_06855, soo:FBF35_06850, acad:UA74_21000, mcu:HMPREF0573_11178, soo:FBF35_05275, gar:AOZ07_02360, sdz:Asd1617_00381, asg:FB03_01980, soo:FBF35_06395